Organism: Equus caballus

Receptors in cell-cell communication lists:
PTPRD: listed by ConnectomeDB2025; inferred from the human pair; PMID 22357843, 25908590

Ligand: IL1RAP